Rsa1.0_00179.1_g00020.1 targets
Raphanus sativus, PlantRegMap

Method: promoter motif matches that lie in conserved elements or pass the FunTFBS conservation filter

Targets with a functional binding site (FunTFBS) (66):
Rsa1.0_02383.1_g00002.1, Rsa1.0_01283.1_g00005.1, Rsa1.0_04352.1_g00002.1, Rsa1.0_00789.1_g00001.1, Rsa1.0_04588.1_g00005.1, Rsa1.0_00067.1_g00020.1, Rsa1.0_00562.1_g00014.1, Rsa1.0_00100.1_g00027.1, Rsa1.0_00533.1_g00014.1, Rsa1.0_03420.1_g00004.1, Rsa1.0_04233.1_g00001.1, Rsa1.0_00570.1_g00006.1, Rsa1.0_00363.1_g00022.1, Rsa1.0_01123.1_g00007.1, Rsa1.0_00083.1_g00034.1, Rsa1.0_02949.1_g00003.1, Rsa1.0_02251.1_g00006.1, Rsa1.0_00094.1_g00012.1, Rsa1.0_00625.1_g00010.1, Rsa1.0_00596.1_g00011.1, Rsa1.0_00364.1_g00003.1, Rsa1.0_00615.1_g00012.1, Rsa1.0_01916.1_g00007.1, Rsa1.0_00336.1_g00010.1, Rsa1.0_00071.1_g00029.1,
Rsa1.0_02703.1_g00002.1, Rsa1.0_00098.1_g00018.1, Rsa1.0_00551.1_g00015.1, Rsa1.0_00156.1_g00003.1, Rsa1.0_03602.1_g00003.1, Rsa1.0_00790.1_g00010.1, Rsa1.0_00187.1_g00018.1, Rsa1.0_00038.1_g00035.1, Rsa1.0_01466.1_g00004.1, Rsa1.0_00364.1_g00002.1, Rsa1.0_00542.1_g00003.1, Rsa1.0_04794.1_g00004.1, Rsa1.0_01257.1_g00004.1, Rsa1.0_00533.1_g00013.1, Rsa1.0_01116.1_g00005.1, Rsa1.0_00551.1_g00016.1, Rsa1.0_01123.1_g00006.1, Rsa1.0_06013.1_g00002.1, Rsa1.0_00027.1_g00043.1, Rsa1.0_00277.1_g00014.1, Rsa1.0_00146.1_g00007.1, Rsa1.0_00016.1_g00022.1, Rsa1.0_01257.1_g00005.1, Rsa1.0_06547.1_g00001.1, Rsa1.0_00301.1_g00037.1,
Rsa1.0_00552.1_g00005.1, Rsa1.0_01541.1_g00004.1, Rsa1.0_02379.1_g00005.1, Rsa1.0_00194.1_g00011.1, Rsa1.0_02846.1_g00003.1, Rsa1.0_02808.1_g00007.1, Rsa1.0_00900.1_g00005.1, Rsa1.0_02406.1_g00011.1, Rsa1.0_06227.1_g00001.1, Rsa1.0_00947.1_g00001.1, Rsa1.0_00098.1_g00031.1, Rsa1.0_00273.1_g00036.1, Rsa1.0_00333.1_g00013.1, Rsa1.0_06596.1_g00002.1, Rsa1.0_02984.1_g00003.1, Rsa1.0_00725.1_g00003.1

Targets with a motif in a conserved element (159):
Rsa1.0_00001.1_g00018.1, Rsa1.0_00001.1_g00051.1, Rsa1.0_00003.1_g00045.1, Rsa1.0_00003.1_g00046.1, Rsa1.0_00006.1_g00020.1, Rsa1.0_00008.1_g00007.1, Rsa1.0_00010.1_g00019.1, Rsa1.0_00016.1_g00060.1, Rsa1.0_00016.1_g00076.1, Rsa1.0_00016.1_g00077.1, Rsa1.0_00025.1_g00003.1, Rsa1.0_00025.1_g00038.1, Rsa1.0_00026.1_g00052.1, Rsa1.0_00036.1_g00035.1, Rsa1.0_00037.1_g00016.1, Rsa1.0_00042.1_g00006.1, Rsa1.0_00047.1_g00002.1, Rsa1.0_00047.1_g00016.1, Rsa1.0_00055.1_g00043.1, Rsa1.0_00056.1_g00053.1, Rsa1.0_00063.1_g00026.1, Rsa1.0_00065.1_g00013.1, Rsa1.0_00065.1_g00062.1, Rsa1.0_00069.1_g00041.1, Rsa1.0_00070.1_g00032.1,
Rsa1.0_00071.1_g00052.1, Rsa1.0_00073.1_g00007.1, Rsa1.0_00078.1_g00003.1, Rsa1.0_00100.1_g00010.1, Rsa1.0_00116.1_g00020.1, Rsa1.0_00128.1_g00010.1, Rsa1.0_00144.1_g00016.1, Rsa1.0_00161.1_g00037.1, Rsa1.0_00171.1_g00010.1, Rsa1.0_00179.1_g00015.1, Rsa1.0_00179.1_g00017.1, Rsa1.0_00179.1_g00062.1, Rsa1.0_00193.1_g00006.1, Rsa1.0_00198.1_g00040.1, Rsa1.0_00215.1_g00003.1, Rsa1.0_00222.1_g00009.1, Rsa1.0_00238.1_g00018.1, Rsa1.0_00239.1_g00008.1, Rsa1.0_00243.1_g00018.1, Rsa1.0_00251.1_g00019.1, Rsa1.0_00258.1_g00001.1, Rsa1.0_00291.1_g00013.1, Rsa1.0_00323.1_g00033.1, Rsa1.0_00332.1_g00018.1, Rsa1.0_00354.1_g00019.1,
Rsa1.0_00362.1_g00031.1, Rsa1.0_00377.1_g00013.1, Rsa1.0_00378.1_g00004.1, Rsa1.0_00383.1_g00033.1, Rsa1.0_00392.1_g00007.1, Rsa1.0_00394.1_g00003.1, Rsa1.0_00394.1_g00026.1, Rsa1.0_00422.1_g00019.1, Rsa1.0_00449.1_g00007.1, Rsa1.0_00467.1_g00009.1, Rsa1.0_00467.1_g00012.1, Rsa1.0_00480.1_g00022.1, Rsa1.0_00481.1_g00014.1, Rsa1.0_00486.1_g00004.1, Rsa1.0_00506.1_g00011.1, Rsa1.0_00514.1_g00007.1, Rsa1.0_00524.1_g00002.1, Rsa1.0_00531.1_g00001.1, Rsa1.0_00547.1_g00011.1, Rsa1.0_00554.1_g00003.1, Rsa1.0_00556.1_g00022.1, Rsa1.0_00577.1_g00013.1, Rsa1.0_00620.1_g00014.1, Rsa1.0_00628.1_g00012.1, Rsa1.0_00662.1_g00021.1,
Rsa1.0_00675.1_g00003.1, Rsa1.0_00688.1_g00008.1, Rsa1.0_00698.1_g00002.1, Rsa1.0_00725.1_g00004.1, Rsa1.0_00744.1_g00004.1, Rsa1.0_00744.1_g00005.1, Rsa1.0_00810.1_g00003.1, Rsa1.0_00827.1_g00009.1, Rsa1.0_00942.1_g00008.1, Rsa1.0_00965.1_g00007.1, Rsa1.0_00965.1_g00008.1, Rsa1.0_00965.1_g00009.1, Rsa1.0_00970.1_g00005.1, Rsa1.0_01023.1_g00008.1, Rsa1.0_01078.1_g00019.1, Rsa1.0_01097.1_g00008.1, Rsa1.0_01136.1_g00008.1, Rsa1.0_01175.1_g00002.1, Rsa1.0_01176.1_g00004.1, Rsa1.0_01234.1_g00006.1, Rsa1.0_01236.1_g00001.1, Rsa1.0_01249.1_g00021.1, Rsa1.0_01281.1_g00009.1, Rsa1.0_01315.1_g00004.1, Rsa1.0_01322.1_g00003.1,
Rsa1.0_01339.1_g00003.1, Rsa1.0_01360.1_g00005.1, Rsa1.0_01360.1_g00006.1, Rsa1.0_01361.1_g00004.1, Rsa1.0_01376.1_g00005.1, Rsa1.0_01390.1_g00002.1, Rsa1.0_01485.1_g00002.1, Rsa1.0_01488.1_g00008.1, Rsa1.0_01521.1_g00010.1, Rsa1.0_01529.1_g00006.1, Rsa1.0_01634.1_g00001.1, Rsa1.0_01682.1_g00003.1, Rsa1.0_01724.1_g00006.1, Rsa1.0_01908.1_g00001.1, Rsa1.0_01947.1_g00004.1, Rsa1.0_01958.1_g00011.1, Rsa1.0_02050.1_g00001.1, Rsa1.0_02050.1_g00002.1, Rsa1.0_02198.1_g00006.1, Rsa1.0_02231.1_g00007.1, Rsa1.0_02327.1_g00005.1, Rsa1.0_02398.1_g00011.1, Rsa1.0_02415.1_g00001.1, Rsa1.0_02503.1_g00007.1, Rsa1.0_02621.1_g00010.1,
Rsa1.0_02625.1_g00010.1, Rsa1.0_02654.1_g00002.1, Rsa1.0_02884.1_g00005.1, Rsa1.0_02926.1_g00003.1, Rsa1.0_03163.1_g00004.1, Rsa1.0_03258.1_g00003.1, Rsa1.0_03313.1_g00002.1, Rsa1.0_03362.1_g00002.1, Rsa1.0_03433.1_g00004.1, Rsa1.0_03545.1_g00004.1, Rsa1.0_03545.1_g00005.1, Rsa1.0_03740.1_g00003.1, Rsa1.0_03740.1_g00004.1, Rsa1.0_03831.1_g00001.1, Rsa1.0_03885.1_g00005.1, Rsa1.0_03898.1_g00008.1, Rsa1.0_04005.1_g00003.1, Rsa1.0_04027.1_g00006.1, Rsa1.0_04027.1_g00007.1, Rsa1.0_04783.1_g00001.1, Rsa1.0_04867.1_g00003.1, Rsa1.0_04920.1_g00002.1, Rsa1.0_05051.1_g00003.1, Rsa1.0_05293.1_g00006.1, Rsa1.0_05339.1_g00003.1,
Rsa1.0_05345.1_g00001.1, Rsa1.0_05346.1_g00004.1, Rsa1.0_05474.1_g00003.1, Rsa1.0_05837.1_g00001.1, Rsa1.0_06083.1_g00002.1, Rsa1.0_06083.1_g00003.1, Rsa1.0_06417.1_g00001.1, Rsa1.0_06615.1_g00001.1, Rsa1.0_07010.1_g00002.1
